# RNA degradation - Cetobacterium somerae
KEGG pathway csom03018
Organism: Cetobacterium somerae (Prokaryotes > Bacteria > Fusobacteriota > Cetobacterium)
Genes are placed on KEGG's reference pathway by orthology. The organism may not use every step.
Class: Genetic Information Processing > Folding, sorting and degradation

[Genes]
- eno (MKD34_08485): phosphopyruvate hydratase [K01689; EC 4.2.1.11]
- pnp (MKD34_03355): polyribonucleotide nucleotidyltransferase [K00962; EC 2.7.7.8]
- MKD34_13730: DEAD/DEAH box helicase [K11927; EC 5.6.2.7]
- rnr (MKD34_07875): ribonuclease R [K12573; EC 3.1.13.1]
- MKD34_04225: DEAD/DEAH box helicase [K05592; EC 5.6.2.7]
- MKD34_06215: DEAD/DEAH box helicase [K05592; EC 5.6.2.7]
- recQ (MKD34_03505): DNA helicase RecQ [K03654; EC 5.6.2.4]
- recQ (MKD34_10320): DNA helicase RecQ [K03654; EC 5.6.2.4]
- rho (MKD34_07630): transcription termination factor Rho [K03628]
- rny (MKD34_08020): ribonuclease Y [K18682; EC 3.1.-.-]
- MKD34_07970: ribonuclease J [K12574; EC 3.1.-.-]
- pfkA (MKD34_02250): 6-phosphofructokinase [K00850; EC 2.7.1.11]
- dnaK (MKD34_07845): molecular chaperone DnaK [K04043]
- groL (MKD34_06585): chaperonin GroEL [K04077; EC 5.6.1.7]
- ppk1 (MKD34_03910): polyphosphate kinase 1 [K00937; EC 2.7.4.1]
- ppk1 (MKD34_08115): polyphosphate kinase 1 [K00937; EC 2.7.4.1]
